Organism: Erigeron canadensis
Source: MapMan bin assignment (PLAZA 5.0)

Subgroup 1 (15):
ECA232G2911, ECA233G2848, ECA233G4527, ECA234G0507, ECA234G2122, ECA234G4117, ECA234G4120, ECA236G0799, ECA236G2204, ECA238G4419, ECA240G0932, ECA240G2509, ECA240G2821, ECA246G3410, ECA247G0070

Subgroup 2 (1):
ECA246G2710

Subgroup 3 (1):
ECA246G2799

MapMan bin: Multi-process regulation > Rop-GTPase regulatory system > RopGEF guanine nucleotide exchange factor activities
Identifier: 27.4.3
Parent bin: Multi-process regulation > Rop-GTPase regulatory system
Child terms with annotated genes: Multi-process regulation > Rop-GTPase regulatory system > RopGEF guanine nucleotide exchange factor activities > exchange factor (PRONE) (15); Multi-process regulation > Rop-GTPase regulatory system > RopGEF guanine nucleotide exchange factor activities > exchange factor (DHR2) (1); Multi-process regulation > Rop-GTPase regulatory system > RopGEF guanine nucleotide exchange factor activities > exchange factor (SWAP70) (1)
